Polypeptide chain elongation in Seongchinamella unica

Class: Protein biosynthesis. Proteins placed by automatic annotation (unreviewed entries).

Other members. Genes: efp (E2F43_05095, A0A4R5LVW3)
